# Exopolysaccharide biosynthesis - Mesoflavibacter sp. HG96
KEGG pathway mesq00543
Organism: Mesoflavibacter sp. HG96 (Prokaryotes > Bacteria > Bacteroidota > Mesoflavibacter)
Genes are placed on KEGG's reference pathway by orthology. The organism may not use every step.
Only part of this genome's gene assignments is listed here.
Class: Metabolism > Glycan biosynthesis and metabolism

[Genes]
C7H62_0587: Serine acetyltransferase [K00640; EC 2.3.1.30]
C7H62_1967: Hexapeptide transferase family protein [K00640; EC 2.3.1.30]
C7H62_0767: poly-beta-1,6-N-acetyl-D-glucosamine synthase [K11936; EC 2.4.1.-]
C7H62_1946: hypothetical protein [K12582; EC 2.4.1.325]
C7H62_1254: alginate O-acetyltransferase complex protein AlgJ [K19295]
